Organism: Ovis aries

Receptors in cell-cell communication lists:
- ICOSLG: listed by ConnectomeDB2025; inferred from the human pair; PMID 23275603

Ligand: ICOS